A KEGG organism pathway
Organism: Pseudomonas shahriarae (Prokaryotes > Bacteria > other Gammaproteobacteria > Pseudomonas)
Genes are placed on KEGG's reference pathway by orthology. The organism may not use every step.

Reaction sequence 1:
Step 1: Acetyl-[acyl-carrier protein] + Malonyl-[acyl-carrier protein] => Acetoacetyl-[acp]. Acetyl-[acyl-carrier protein] + Malonyl-[acyl-carrier protein] <=> Acetoacetyl-[acp] + CO2 + Acyl-carrier protein (R04355, EC 2.3.1.179, 2.3.1.41). Catalysed by 3-oxoacyl-[acyl-carrier-protein] synthase I: HU773_002840, fabB (HU773_008920); 3-oxoacyl-[acyl-carrier-protein] synthase II: HU773_002825, fabF (HU773_020435).
Step 2: Acetoacetyl-[acp] <=> (3R)-3-Hydroxybutanoyl-[acyl-carrier protein]. (3R)-3-Hydroxybutanoyl-[acyl-carrier protein] + NADP+ <=> Acetoacetyl-[acp] + NADPH + H+ (R04533, EC 1.1.1.100). Catalysed by 3-oxoacyl-[acyl-carrier protein] reductase: fabG (HU773_002830), HU773_003985, HU773_010685, HU773_011780, HU773_020195, fabG (HU773_020445), HU773_021920.
Step 3: (3R)-3-Hydroxybutanoyl-[acyl-carrier protein] <=> But-2-enoyl-[acyl-carrier protein]. (3R)-3-Hydroxybutanoyl-[acyl-carrier protein] <=> But-2-enoyl-[acyl-carrier protein] + H2O (R04428, EC 4.2.1.59). Catalysed by 3-hydroxyacyl-[acyl-carrier protein] dehydratase / trans-2-decenoyl-[acyl-carrier protein] isomerase: fabA (HU773_008925); 3-hydroxyacyl-[acyl-carrier-protein] dehydratase: fabZ (HU773_006750).
Step 4: But-2-enoyl-[acyl-carrier protein] <=> Butyryl-[acp]. Butyryl-[acp] + NAD+ <=> But-2-enoyl-[acyl-carrier protein] + NADH + H+ (R04429, EC 1.3.1.9). Catalysed by enoyl-[acyl-carrier protein] reductase / trans-2-enoyl-CoA reductase (NAD+): HU773_019350.
Step 5: Butyryl-[acp] + Malonyl-[acyl-carrier protein] => 3-Oxohexanoyl-[acp]. Butyryl-[acp] + Malonyl-[acyl-carrier protein] <=> 3-Oxohexanoyl-[acp] + CO2 + Acyl-carrier protein (R04952, EC 2.3.1.179, 2.3.1.41). Catalysed by 3-oxoacyl-[acyl-carrier-protein] synthase I: HU773_002840, fabB; 3-oxoacyl-[acyl-carrier-protein] synthase II: HU773_002825, fabF.
Step 6: 3-Oxohexanoyl-[acp] <=> (3R)-3-Hydroxyhexanoyl-[acyl-carrier protein]. (3R)-3-Hydroxyhexanoyl-[acyl-carrier protein] + NADP+ <=> 3-Oxohexanoyl-[acp] + NADPH + H+ (R04953, EC 1.1.1.100). Catalysed by 3-oxoacyl-[acyl-carrier protein] reductase: fabG, HU773_003985, HU773_010685, HU773_011780, HU773_020195, HU773_021920.
Step 7: (3R)-3-Hydroxyhexanoyl-[acyl-carrier protein] <=> trans-Hex-2-enoyl-[acp]. (3R)-3-Hydroxyhexanoyl-[acyl-carrier protein] <=> trans-Hex-2-enoyl-[acp] + H2O (R04954, EC 4.2.1.59). Catalysed by 3-hydroxyacyl-[acyl-carrier protein] dehydratase / trans-2-decenoyl-[acyl-carrier protein] isomerase: fabA; 3-hydroxyacyl-[acyl-carrier-protein] dehydratase: fabZ.
Step 8: trans-Hex-2-enoyl-[acp] <=> Hexanoyl-[acp]. Hexanoyl-[acp] + NAD+ <=> trans-Hex-2-enoyl-[acp] + NADH + H+ (R04955, EC 1.3.1.9). Catalysed by enoyl-[acyl-carrier protein] reductase / trans-2-enoyl-CoA reductase (NAD+): HU773_019350.
Step 9: Hexanoyl-[acp] + Malonyl-[acyl-carrier protein] => 3-Oxooctanoyl-[acp]. Hexanoyl-[acp] + Malonyl-[acyl-carrier protein] <=> 3-Oxooctanoyl-[acp] + CO2 + Acyl-carrier protein (R04957, EC 2.3.1.179, 2.3.1.41). Catalysed by 3-oxoacyl-[acyl-carrier-protein] synthase I: HU773_002840, fabB; 3-oxoacyl-[acyl-carrier-protein] synthase II: HU773_002825, fabF.
Step 10: 3-Oxooctanoyl-[acp] <=> (3R)-3-Hydroxyoctanoyl-[acyl-carrier protein]. (3R)-3-Hydroxyoctanoyl-[acyl-carrier protein] + NADP+ <=> 3-Oxooctanoyl-[acp] + NADPH + H+ (R04536, EC 1.1.1.100). Catalysed by 3-oxoacyl-[acyl-carrier protein] reductase: fabG, HU773_003985, HU773_010685, HU773_011780, HU773_020195, HU773_021920.
Step 11: (3R)-3-Hydroxyoctanoyl-[acyl-carrier protein] <=> trans-Oct-2-enoyl-[acp]. (3R)-3-Hydroxyoctanoyl-[acyl-carrier protein] <=> trans-Oct-2-enoyl-[acp] + H2O (R04537, EC 4.2.1.59). Catalysed by 3-hydroxyacyl-[acyl-carrier protein] dehydratase / trans-2-decenoyl-[acyl-carrier protein] isomerase: fabA; 3-hydroxyacyl-[acyl-carrier-protein] dehydratase: fabZ.
Step 12: trans-Oct-2-enoyl-[acp] <=> Octanoyl-[acp]. Octanoyl-[acp] + NAD+ <=> trans-Oct-2-enoyl-[acp] + NADH + H+ (R04958, EC 1.3.1.9). Catalysed by enoyl-[acyl-carrier protein] reductase / trans-2-enoyl-CoA reductase (NAD+): HU773_019350.
Step 13: Octanoyl-[acp] + Malonyl-[acyl-carrier protein] => 3-Oxodecanoyl-[acp]. Octanoyl-[acp] + Malonyl-[acyl-carrier protein] <=> 3-Oxodecanoyl-[acp] + CO2 + Acyl-carrier protein (R04960, EC 2.3.1.179, 2.3.1.41). Catalysed by 3-oxoacyl-[acyl-carrier-protein] synthase I: HU773_002840, fabB; 3-oxoacyl-[acyl-carrier-protein] synthase II: HU773_002825, fabF.
Step 14: 3-Oxodecanoyl-[acp] <=> (3R)-3-Hydroxydecanoyl-[acyl-carrier protein]. (3R)-3-Hydroxydecanoyl-[acyl-carrier protein] + NADP+ <=> 3-Oxodecanoyl-[acp] + NADPH (R04534, EC 1.1.1.100). Catalysed by 3-oxoacyl-[acyl-carrier protein] reductase: fabG, HU773_003985, HU773_010685, HU773_011780, HU773_020195, HU773_021920.
Step 15: (3R)-3-Hydroxydecanoyl-[acyl-carrier protein] <=> trans-Dec-2-enoyl-[acp]. (3R)-3-Hydroxydecanoyl-[acyl-carrier protein] <=> trans-Dec-2-enoyl-[acp] + H2O (R04535, EC 4.2.1.59). Catalysed by 3-hydroxyacyl-[acyl-carrier protein] dehydratase / trans-2-decenoyl-[acyl-carrier protein] isomerase: fabA; 3-hydroxyacyl-[acyl-carrier-protein] dehydratase: fabZ.
Step 16: trans-Dec-2-enoyl-[acp] <=> Decanoyl-[acp]. Decanoyl-[acp] + NAD+ <=> trans-Dec-2-enoyl-[acp] + NADH + H+ (R04961, EC 1.3.1.9). Catalysed by enoyl-[acyl-carrier protein] reductase / trans-2-enoyl-CoA reductase (NAD+): HU773_019350.
Step 17: Decanoyl-[acp] + Malonyl-[acyl-carrier protein] => 3-Oxododecanoyl-[acp]. Decanoyl-[acp] + Malonyl-[acyl-carrier protein] <=> 3-Oxododecanoyl-[acp] + CO2 + Acyl-carrier protein (R04963, EC 2.3.1.179, 2.3.1.41). Catalysed by 3-oxoacyl-[acyl-carrier-protein] synthase I: HU773_002840, fabB; 3-oxoacyl-[acyl-carrier-protein] synthase II: HU773_002825, fabF.
Step 18: 3-Oxododecanoyl-[acp] <=> (3R)-3-Hydroxydodecanoyl-[acyl-carrier protein]. (3R)-3-Hydroxydodecanoyl-[acyl-carrier protein] + NADP+ <=> 3-Oxododecanoyl-[acp] + NADPH + H+ (R04964, EC 1.1.1.100). Catalysed by 3-oxoacyl-[acyl-carrier protein] reductase: fabG, HU773_003985, HU773_010685, HU773_011780, HU773_020195, HU773_021920.
Step 19: (3R)-3-Hydroxydodecanoyl-[acyl-carrier protein] <=> trans-Dodec-2-enoyl-[acp]. (3R)-3-Hydroxydodecanoyl-[acyl-carrier protein] <=> trans-Dodec-2-enoyl-[acp] + H2O (R04965, EC 4.2.1.59). Catalysed by 3-hydroxyacyl-[acyl-carrier protein] dehydratase / trans-2-decenoyl-[acyl-carrier protein] isomerase: fabA; 3-hydroxyacyl-[acyl-carrier-protein] dehydratase: fabZ.
Step 20: trans-Dodec-2-enoyl-[acp] <=> Dodecanoyl-[acyl-carrier protein]. Dodecanoyl-[acyl-carrier protein] + NAD+ <=> trans-Dodec-2-enoyl-[acp] + NADH + H+ (R04724, EC 1.3.1.9). Catalysed by enoyl-[acyl-carrier protein] reductase / trans-2-enoyl-CoA reductase (NAD+): HU773_019350.
Step 21: Dodecanoyl-[acyl-carrier protein] + Malonyl-[acyl-carrier protein] => 3-Oxotetradecanoyl-[acp]. Dodecanoyl-[acyl-carrier protein] + Malonyl-[acyl-carrier protein] <=> 3-Oxotetradecanoyl-[acp] + CO2 + Acyl-carrier protein (R04726, EC 2.3.1.179, 2.3.1.41). Catalysed by 3-oxoacyl-[acyl-carrier-protein] synthase I: HU773_002840, fabB; 3-oxoacyl-[acyl-carrier-protein] synthase II: HU773_002825, fabF.
Step 22: 3-Oxotetradecanoyl-[acp] <=> (3R)-3-Hydroxytetradecanoyl-[acyl-carrier protein]. (3R)-3-Hydroxytetradecanoyl-[acyl-carrier protein] + NADP+ <=> 3-Oxotetradecanoyl-[acp] + NADPH + H+ (R04566, EC 1.1.1.100). Catalysed by 3-oxoacyl-[acyl-carrier protein] reductase: fabG, HU773_003985, HU773_010685, HU773_011780, HU773_020195, HU773_021920.
Step 23: (3R)-3-Hydroxytetradecanoyl-[acyl-carrier protein] <=> trans-Tetradec-2-enoyl-[acp]. (3R)-3-Hydroxytetradecanoyl-[acyl-carrier protein] <=> trans-Tetradec-2-enoyl-[acp] + H2O (R04568, EC 4.2.1.59). Catalysed by 3-hydroxyacyl-[acyl-carrier protein] dehydratase / trans-2-decenoyl-[acyl-carrier protein] isomerase: fabA; 3-hydroxyacyl-[acyl-carrier-protein] dehydratase: fabZ.
Step 24: trans-Tetradec-2-enoyl-[acp] <=> Tetradecanoyl-[acp]. Tetradecanoyl-[acp] + NAD+ <=> trans-Tetradec-2-enoyl-[acp] + NADH + H+ (R04966, EC 1.3.1.9). Catalysed by enoyl-[acyl-carrier protein] reductase / trans-2-enoyl-CoA reductase (NAD+): HU773_019350.
Step 25: Tetradecanoyl-[acp] + Malonyl-[acyl-carrier protein] => 3-Oxohexadecanoyl-[acp]. Tetradecanoyl-[acp] + Malonyl-[acyl-carrier protein] <=> 3-Oxohexadecanoyl-[acp] + CO2 + Acyl-carrier protein (R04968, EC 2.3.1.179, 2.3.1.41). Catalysed by 3-oxoacyl-[acyl-carrier-protein] synthase I: HU773_002840, fabB; 3-oxoacyl-[acyl-carrier-protein] synthase II: HU773_002825, fabF.
Step 26: 3-Oxohexadecanoyl-[acp] <=> (3R)-3-Hydroxypalmitoyl-[acyl-carrier protein]. (3R)-3-Hydroxypalmitoyl-[acyl-carrier protein] + NADP+ <=> 3-Oxohexadecanoyl-[acp] + NADPH + H+ (R04543, EC 1.1.1.100). Catalysed by 3-oxoacyl-[acyl-carrier protein] reductase: fabG, HU773_003985, HU773_010685, HU773_011780, HU773_020195, HU773_021920.
Step 27: (3R)-3-Hydroxypalmitoyl-[acyl-carrier protein] <=> trans-Hexadec-2-enoyl-[acp]. (3R)-3-Hydroxypalmitoyl-[acyl-carrier protein] <=> trans-Hexadec-2-enoyl-[acp] + H2O (R04544, EC 4.2.1.59). Catalysed by 3-hydroxyacyl-[acyl-carrier protein] dehydratase / trans-2-decenoyl-[acyl-carrier protein] isomerase: fabA; 3-hydroxyacyl-[acyl-carrier-protein] dehydratase: fabZ.
Step 28: trans-Hexadec-2-enoyl-[acp] <=> Hexadecanoyl-[acp]. Hexadecanoyl-[acp] + NAD+ <=> trans-Hexadec-2-enoyl-[acp] + NADH + H+ (R04969, EC 1.3.1.9). Catalysed by enoyl-[acyl-carrier protein] reductase / trans-2-enoyl-CoA reductase (NAD+): HU773_019350.

Reaction sequence 2 (genes listed for only part of it):
Step 1: Acetyl-CoA <=> Malonyl-CoA. ATP + Acetyl-CoA + HCO3- <=> ADP + Orthophosphate + Malonyl-CoA (R00742, EC 6.4.1.2). Catalysed by acetyl-CoA carboxylase, biotin carboxylase subunit: accC (HU773_003790), HU773_015765; acetyl-CoA carboxylase carboxyl transferase subunit alpha: HU773_006775; acetyl-CoA carboxylase carboxyl transferase subunit beta: accD (HU773_018425); acetyl-CoA carboxylase biotin carboxyl carrier protein: accB (HU773_003795), HU773_015770.
Step 2: Malonyl-CoA => Malonyl-[acyl-carrier protein]. Malonyl-CoA + Acyl-carrier protein <=> CoA + Malonyl-[acyl-carrier protein] (R01626, EC 2.3.1.39). Catalysed by [acyl-carrier-protein] S-malonyltransferase: fabD (HU773_020450).
Step 3: From the substrate of step 1: Acetyl-CoA => Acetyl-[acyl-carrier protein]. Reaction R01624. No gene is listed for this step.
Step 4: Acetyl-[acyl-carrier protein] + Malonyl-[acyl-carrier protein] => Acetoacetyl-[acp]. Reaction R04355 (HU773_002840, fabB, HU773_002825, fabF), as in step 1 of reaction sequence 1.
- Alternative to steps 3-4: Acetyl-CoA + Malonyl-[acyl-carrier protein] => Acetoacetyl-[acp]. Acetyl-CoA + Malonyl-[acyl-carrier protein] <=> Acetoacetyl-[acp] + CoA + CO2 (R10707, EC 2.3.1.180). Catalysed by 3-oxoacyl-[acyl-carrier-protein] synthase III: HU773_008325.

Further reactions:
- Hexadecanoic acid => Palmitoyl-CoA. ATP + Hexadecanoic acid + CoA <=> AMP + Palmitoyl-CoA + Diphosphate (R01280, EC 6.2.1.3). Catalysed by long-chain-fatty-acid---CoA ligase: HU773_008960, HU773_011795, HU773_014820, fadD1 (HU773_021160), fadD2 (HU773_021165).
- Acyl-[acyl-carrier protein] + Malonyl-[acyl-carrier protein] => 3-Oxoacyl-[acyl-carrier protein]. Acyl-[acyl-carrier protein] + Malonyl-[acyl-carrier protein] <=> 3-Oxoacyl-[acyl-carrier protein] + CO2 + Acyl-carrier protein (R02768, EC 2.3.1.179, 2.3.1.41). Catalysed by 3-oxoacyl-[acyl-carrier-protein] synthase I: HU773_002840, fabB; 3-oxoacyl-[acyl-carrier-protein] synthase II: HU773_002825, fabF.
- 3-Oxoacyl-[acyl-carrier protein] <=> (3R)-3-Hydroxyacyl-[acyl-carrier protein]. (3R)-3-Hydroxyacyl-[acyl-carrier protein] + NADP+ <=> 3-Oxoacyl-[acyl-carrier protein] + NADPH + H+ (R02767, EC 1.1.1.100). Catalysed by 3-oxoacyl-[acyl-carrier protein] reductase: fabG, HU773_003985, HU773_010685, HU773_011780, HU773_020195, HU773_021920.
- (3R)-3-Hydroxyacyl-[acyl-carrier protein] <=> trans-2,3-Dehydroacyl-[acyl-carrier protein]. (3R)-3-Hydroxyacyl-[acyl-carrier protein] <=> trans-2,3-Dehydroacyl-[acyl-carrier protein] + H2O (R10208, EC 4.2.1.59). Catalysed by 3-hydroxyacyl-[acyl-carrier protein] dehydratase / trans-2-decenoyl-[acyl-carrier protein] isomerase: fabA; 3-hydroxyacyl-[acyl-carrier-protein] dehydratase: fabZ.
- trans-2,3-Dehydroacyl-[acyl-carrier protein] <=> Acyl-[acyl-carrier protein]. Acyl-[acyl-carrier protein] + NAD+ <=> trans-2,3-Dehydroacyl-[acyl-carrier protein] + NADH + H+ (R01403, EC 1.3.1.9). Catalysed by enoyl-[acyl-carrier protein] reductase / trans-2-enoyl-CoA reductase (NAD+): HU773_019350.
- Hexadecanoyl-[acp] + Malonyl-[acyl-carrier protein] => 3-Oxostearoyl-[acp]. Hexadecanoyl-[acp] + Malonyl-[acyl-carrier protein] <=> 3-Oxostearoyl-[acp] + Acyl-carrier protein + CO2 (R07762, EC 2.3.1.179, 2.3.1.41). Catalysed by 3-oxoacyl-[acyl-carrier-protein] synthase I: HU773_002840, fabB; 3-oxoacyl-[acyl-carrier-protein] synthase II: HU773_002825, fabF.
- 3-Oxostearoyl-[acp] <=> (3R)-3-Hydroxyoctadecanoyl-[acyl-carrier protein]. 3-Oxostearoyl-[acp] + NADPH + H+ <=> (3R)-3-Hydroxyoctadecanoyl-[acyl-carrier protein] + NADP+ (R07763, EC 1.1.1.100). Catalysed by 3-oxoacyl-[acyl-carrier protein] reductase: fabG, HU773_003985, HU773_010685, HU773_011780, HU773_020195, HU773_021920.
- (3R)-3-Hydroxyoctadecanoyl-[acyl-carrier protein] <=> (2E)-Octadecenoyl-[acp]. (3R)-3-Hydroxyoctadecanoyl-[acyl-carrier protein] <=> (2E)-Octadecenoyl-[acp] + H2O (R07764, EC 2.3.1.-, 4.2.1.-). Catalysed by 3-hydroxyacyl-[acyl-carrier-protein] dehydratase: fabZ.
- trans-Dec-2-enoyl-[acp] <=> cis-Dec-3-enoyl-[acp] (R07639, EC 5.3.3.14). Catalysed by 3-hydroxyacyl-[acyl-carrier protein] dehydratase / trans-2-decenoyl-[acyl-carrier protein] isomerase: fabA.
- Long-chain fatty acid => Long-chain acyl-CoA. ATP + Long-chain fatty acid + CoA <=> AMP + Diphosphate + Long-chain acyl-CoA (R00390, EC 6.2.1.3). Catalysed by long-chain-fatty-acid---CoA ligase: HU773_008960, HU773_011795, HU773_014820, fadD1, fadD2.

Other genes on the map:
- HU773_002900: acyl carrier protein [K02078]
- HU773_002905: acyl carrier protein [K02078]
- acpP (HU773_020440): acyl carrier protein [K02078]

The pathway described above: Fatty acid biosynthesis - Pseudomonas shahriarae
KEGG pathway pshh00061
Class: Metabolism > Lipid metabolism

Modules complete in this genome:
- beta-Oxidation, acyl-CoA synthesis (M00086)
- Fatty acid biosynthesis, initiation (M00082)
- Fatty acid biosynthesis, elongation (M00083)
